CDP-diacylglycerol biosynthesis in Oceanobacillus sojae

Class: Phospholipid metabolism. Proteins placed by automatic annotation (unreviewed entries).

Sub-pathway: CDP-diacylglycerol from sn-glycerol 3-phosphate
Step 3 of 3: phosphatidate cytidylyltransferase (EC 2.7.7.41). Genes: cdsA (OSO01_12080, A0A511ZG89)
  a 1,2-diacyl-sn-glycero-3-phosphate + CTP + H(+) = a CDP-1,2-diacyl-sn-glycerol + diphosphate [RHEA:16229]
